Organism: Actinidia chinensis
Source: MapMan bin assignment (PLAZA 5.0)

Genes assigned to this bin (9):
Actinidia02958, Actinidia07722, Actinidia11246, Actinidia19750, Actinidia21046, Actinidia21048, Actinidia24824, Actinidia26720, Actinidia33859

MapMan bin: Carbohydrate metabolism > nucleotide sugar biosynthesis > UDP-D-xylose biosynthesis > UDP-D-glucuronic acid decarboxylase
Identifier: 3.13.5.1
Parent bin: Carbohydrate metabolism > nucleotide sugar biosynthesis > UDP-D-xylose biosynthesis
